# Nucleotide metabolism > purines > catabolism > allantoinase

Organism: Aegilops tauschii
Source: MapMan bin assignment (PLAZA 5.0)

Genes assigned to this bin (1):
- AET2Gv21236800

Identifier: 6.1.5.7
Parent bin: Nucleotide metabolism > purines > catabolism
